Glycogen biosynthesis in Actinomadura kijaniata

Class: Glycan biosynthesis. Proteins placed by automatic annotation (unreviewed entries).

Member: maltokinase (EC 2.7.1.175). Genes: HNR61_000770 (A0A7W3LJH2)
  D-maltose + ATP = alpha-maltose 1-phosphate + ADP + H(+) [RHEA:31915]
Other members. Genes: glgB (HNR61_000757, A0A7W3LJ67)
